# Lysine biosynthesis - Corynebacterium pseudokroppenstedtii
KEGG pathway cpsk00300
Organism: Corynebacterium pseudokroppenstedtii (Prokaryotes > Bacteria > Actinomycetota > Corynebacterium)
Genes are placed on KEGG's reference pathway by orthology. The organism may not use every step.
Only part of this genome's gene assignments is listed here.
Class: Metabolism > Amino acid metabolism

Lysine biosynthesis, succinyl-DAP pathway, aspartate => lysine (module M00016, complete in this genome):
1) L-Aspartate => 4-Phospho-L-aspartate. Reaction R00480.
2) 4-Phospho-L-aspartate => L-Aspartate 4-semialdehyde. Reaction R02291.
3) L-Aspartate 4-semialdehyde => (2S,4S)-4-Hydroxy-2,3,4,5-tetrahydrodipicolinate. Reaction R10147.
4) (2S,4S)-4-Hydroxy-2,3,4,5-tetrahydrodipicolinate => 2,3,4,5-Tetrahydrodipicolinate. 2,3,4,5-Tetrahydrodipicolinate + NAD+ + H2O <=> (2S,4S)-4-Hydroxy-2,3,4,5-tetrahydrodipicolinate + NADH + H+ (R04198, EC 1.17.1.8). Catalysed by 4-hydroxy-tetrahydrodipicolinate reductase: dapB (Q0N40_05960). Alternatively: 2,3,4,5-Tetrahydrodipicolinate + NADP+ + H2O <=> (2S,4S)-4-Hydroxy-2,3,4,5-tetrahydrodipicolinate + NADPH + H+ (R04199, EC 1.17.1.8). Catalysed by 4-hydroxy-tetrahydrodipicolinate reductase: dapB.
5) 2,3,4,5-Tetrahydrodipicolinate => N-Succinyl-2-L-amino-6-oxoheptanedioate. Succinyl-CoA + 2,3,4,5-Tetrahydrodipicolinate + H2O <=> CoA + N-Succinyl-2-L-amino-6-oxoheptanedioate (R04365, EC 2.3.1.117). Catalysed by 2,3,4,5-tetrahydropyridine-2,6-dicarboxylate N-succinyltransferase: dapD (Q0N40_03470).
6) N-Succinyl-2-L-amino-6-oxoheptanedioate <=> N-Succinyl-LL-2,6-diaminoheptanedioate. Reaction R04475.
7) N-Succinyl-LL-2,6-diaminoheptanedioate => LL-2,6-Diaminoheptanedioate. N-Succinyl-LL-2,6-diaminoheptanedioate + H2O <=> Succinate + LL-2,6-Diaminoheptanedioate (R02734, EC 3.5.1.18). Catalysed by succinyl-diaminopimelate desuccinylase: dapE (Q0N40_03480).
8) LL-2,6-Diaminoheptanedioate <=> meso-2,6-Diaminoheptanedioate (R02735, EC 5.1.1.7). Catalysed by diaminopimelate epimerase: dapF (Q0N40_05840).
9) meso-2,6-Diaminoheptanedioate => L-Lysine. meso-2,6-Diaminoheptanedioate <=> L-Lysine + CO2 (R00451, EC 4.1.1.20). Catalysed by diaminopimelate decarboxylase: lysA (Q0N40_06770).

Further reactions:
  UDP-N-acetylmuramoyl-L-alanyl-gamma-D-glutamyl-meso-2,6-diaminopimelate => UDP-N-acetylmuramoyl-L-alanyl-D-glutamyl-6-carboxy-L-lysyl-D-alanyl-D-alanine. ATP + UDP-N-acetylmuramoyl-L-alanyl-gamma-D-glutamyl-meso-2,6-diaminopimelate + D-Alanyl-D-alanine <=> ADP + Orthophosphate + UDP-N-acetylmuramoyl-L-alanyl-D-glutamyl-6-carboxy-L-lysyl-D-alanyl-D-alanine (R04617, EC 6.3.2.10). Catalysed by UDP-N-acetylmuramoyl-tripeptide--D-alanyl-D-alanine ligase: murF (Q0N40_04035).
  L-Homoserine <=> L-Aspartate 4-semialdehyde. L-Homoserine + NAD+ <=> L-Aspartate 4-semialdehyde + NADH + H+ (R01773, EC 1.1.1.3). Catalysed by homoserine dehydrogenase: Q0N40_06765.
  L-Homoserine <=> L-Aspartate 4-semialdehyde. L-Homoserine + NADP+ <=> L-Aspartate 4-semialdehyde + NADPH + H+ (R01775, EC 1.1.1.3). Catalysed by homoserine dehydrogenase: Q0N40_06765.

Modules complete in this genome:
  Lysine biosynthesis, succinyl-DAP pathway, aspartate => lysine (M00016)
